A KEGG organism pathway
Organism: Mycolicibacterium gilvum PYR-GCK (Prokaryotes > Bacteria > Actinomycetota > Mycolicibacterium)
The steps and any description are KEGG's general ones. This genome's genes are matched to them by orthology.

Reactions
  Benzyl alcohol => Benzaldehyde. Benzyl alcohol + NAD+ <=> Benzaldehyde + NADH + H+ (R01763, EC 1.1.1.90). Catalysed by aryl-alcohol dehydrogenase: Mflv_0725.
  4-Methylcatechol => 3-Methyl-cis,cis-hexadienedioate. 4-Methylcatechol + Oxygen <=> 3-Methyl-cis,cis-hexadienedioate (R05299, EC 1.13.11.1). Catalysed by catechol 1,2-dioxygenase: Mflv_1358.

The pathway described above: Toluene degradation - Mycolicibacterium gilvum PYR-GCK
KEGG pathway mgi00623
Class: Metabolism > Xenobiotics biodegradation and metabolism
